Pathway: Pyruvate metabolism - Terrabacter sp. C0L_2
KEGG pathway ted00620
Organism: Terrabacter sp. C0L_2 (Prokaryotes > Bacteria > Actinomycetota > Terrabacter)
Derived from the reference map by orthology, which does not show that the pathway is active here.
Class: Metabolism > Carbohydrate metabolism

[Pyruvate oxidation, pyruvate => acetyl-CoA (module M00307, complete in this genome)]
1) Pyruvate + Thiamin diphosphate => 2-(alpha-Hydroxyethyl)thiamine diphosphate. Pyruvate + Thiamin diphosphate <=> 2-(alpha-Hydroxyethyl)thiamine diphosphate + CO2 (R00014, EC 1.2.4.1). Catalysed by pyruvate dehydrogenase E1 component subunit alpha: pdhA (U5C87_01885); pyruvate dehydrogenase E1 component subunit beta: U5C87_01875; pyruvate dehydrogenase E1 component: aceE (U5C87_17470).
2) 2-(alpha-Hydroxyethyl)thiamine diphosphate + Enzyme N6-(lipoyl)lysine <=> [Dihydrolipoyllysine-residue acetyltransferase] S-acetyldihydrolipoyllysine + Thiamin diphosphate (R03270, EC 1.2.4.1). Catalysed by pyruvate dehydrogenase E1 component subunit alpha: pdhA; pyruvate dehydrogenase E1 component subunit beta: U5C87_01875; pyruvate dehydrogenase E1 component: aceE.
3) [Dihydrolipoyllysine-residue acetyltransferase] S-acetyldihydrolipoyllysine <=> Acetyl-CoA + Enzyme N6-(dihydrolipoyl)lysine. Acetyl-CoA + Enzyme N6-(dihydrolipoyl)lysine <=> CoA + [Dihydrolipoyllysine-residue acetyltransferase] S-acetyldihydrolipoyllysine (R02569, EC 2.3.1.12). Catalysed by pyruvate dehydrogenase E2 component (dihydrolipoyllysine-residue acetyltransferase): U5C87_01870, sucB (U5C87_16775).
Alternative to steps 1-3: Pyruvate => Acetyl-CoA. Pyruvate + CoA + NAD+ <=> Acetyl-CoA + CO2 + NADH + H+ (R00209, EC 1.2.1.104). Catalysed by pyruvate dehydrogenase E1 component subunit alpha: pdhA; pyruvate dehydrogenase E1 component subunit beta: U5C87_01875; pyruvate dehydrogenase E1 component: aceE; dihydrolipoyl dehydrogenase: lpdA (U5C87_16770), lpdA (U5C87_18510); pyruvate dehydrogenase E2 component (dihydrolipoyllysine-residue acetyltransferase): U5C87_01870, sucB. Alternatively: 2 Reduced ferredoxin + Acetyl-CoA + CO2 + 2 H+ <=> 2 Oxidized ferredoxin + Pyruvate + CoA (R01196, EC 1.2.7.11). Catalysed by 2-oxoglutarate/2-oxoacid ferredoxin oxidoreductase subunit alpha: U5C87_09350; 2-oxoglutarate/2-oxoacid ferredoxin oxidoreductase subunit beta: U5C87_09345.
4) Enzyme N6-(dihydrolipoyl)lysine <=> Enzyme N6-(lipoyl)lysine. Enzyme N6-(dihydrolipoyl)lysine + NAD+ <=> Enzyme N6-(lipoyl)lysine + NADH + H+ (R07618, EC 1.8.1.4). Catalysed by dihydrolipoyl dehydrogenase: lpdA.

[Phosphate acetyltransferase-acetate kinase pathway, acetyl-CoA => acetate (module M00579, complete in this genome)]
1) Acetyl-CoA <=> Acetyl phosphate. Acetyl-CoA + Orthophosphate <=> CoA + Acetyl phosphate (R00230, EC 2.3.1.8). Catalysed by phosphate acetyltransferase: pta (U5C87_09765).
2) Acetyl phosphate <=> Acetate. ATP + Acetate <=> ADP + Acetyl phosphate (R00315, EC 2.7.2.1). Catalysed by acetate kinase: U5C87_09760.

[CAM (Crassulacean acid metabolism), dark (module M00168, complete in this genome)]
1) Phosphoenolpyruvate + CO2 => Oxaloacetate. Orthophosphate + Oxaloacetate <=> H2O + Phosphoenolpyruvate + CO2 (R00345, EC 4.1.1.31). Catalysed by phosphoenolpyruvate carboxylase: ppc (U5C87_09850).
2) Oxaloacetate <=> (S)-Malate. (S)-Malate + NAD+ <=> Oxaloacetate + NADH + H+ (R00342, EC 1.1.1.37). Catalysed by malate dehydrogenase: U5C87_10790.

[Further reactions]
Pyruvate <=> Phosphoenolpyruvate. ATP + Pyruvate + Orthophosphate <=> AMP + Phosphoenolpyruvate + Diphosphate (R00206, EC 2.7.9.1). Catalysed by pyruvate, orthophosphate dikinase: ppdK (U5C87_01555).
Pyruvate <=> Phosphoenolpyruvate. ATP + Pyruvate + H2O <=> AMP + Phosphoenolpyruvate + Orthophosphate (R00199, EC 2.7.9.2). Catalysed by pyruvate, water dikinase: ppsA (U5C87_14840).
Phosphoenolpyruvate => Pyruvate. ATP + Pyruvate <=> ADP + Phosphoenolpyruvate (R00200, EC 2.7.1.40). Catalysed by pyruvate kinase: pyk (U5C87_13735).
Acetyl phosphate => Acetate. Acetyl phosphate + H2O <=> Acetate + Orthophosphate (R00317, EC 3.6.1.7). Catalysed by acylphosphatase: U5C87_19155.
Acetate <=> Acetyl adenylate. ATP + Acetate <=> Diphosphate + Acetyl adenylate (R00316, EC 6.2.1.1). Catalysed by acetyl-CoA synthetase: U5C87_01680, U5C87_01890, acs (U5C87_08135).
Acetyl adenylate <=> Acetyl-CoA. Acetyl adenylate + CoA <=> AMP + Acetyl-CoA (R00236, EC 6.2.1.1). Catalysed by acetyl-CoA synthetase: U5C87_01680, U5C87_01890, acs.
Acetyl-CoA => Acetoacetyl-CoA. 2 Acetyl-CoA <=> CoA + Acetoacetyl-CoA (R00238, EC 2.3.1.9). Catalysed by acetyl-CoA C-acetyltransferase: U5C87_10030, U5C87_15170, U5C87_19795, U5C87_20670.
(S)-Malate <=> Pyruvate. (S)-Malate + NAD+ <=> Pyruvate + CO2 + NADH + H+ (R00214, EC 1.1.1.38). Catalysed by malate dehydrogenase (oxaloacetate-decarboxylating): U5C87_08645, U5C87_12600, U5C87_20355.
Pyruvate => Oxaloacetate. ATP + Pyruvate + HCO3- <=> ADP + Orthophosphate + Oxaloacetate (R00344, EC 6.4.1.1). Catalysed by pyruvate carboxylase: U5C87_11750.
Pyruvate => Acetate. Pyruvate + Ubiquinone + H2O <=> Acetate + Ubiquinol + CO2 (R03145, EC 1.2.5.1). Catalysed by pyruvate dehydrogenase (quinone): U5C87_03175.
Acetyl-CoA => Malonyl-CoA. ATP + Acetyl-CoA + HCO3- <=> ADP + Orthophosphate + Malonyl-CoA (R00742, EC 6.4.1.2). Catalysed by acetyl-CoA/propionyl-CoA/long-chain acyl-CoA carboxylase, biotin carboxylase, biotin carboxyl carrier protein: U5C87_11265.
Acetyl-CoA => alpha-Isopropylmalate. alpha-Isopropylmalate + CoA <=> Acetyl-CoA + 3-Methyl-2-oxobutanoic acid + H2O (R01213, EC 2.3.3.13). Catalysed by 2-isopropylmalate synthase: leuA (U5C87_18065), cimA (U5C87_19425).
Phosphoenolpyruvate => Pyruvate. Nucleoside triphosphate + Pyruvate <=> NDP + Phosphoenolpyruvate (R02320, EC 2.7.1.40). Catalysed by pyruvate kinase: pyk.
Oxaloacetate <=> Phosphoenolpyruvate. GTP + Oxaloacetate <=> GDP + Phosphoenolpyruvate + CO2 (R00431, EC 4.1.1.32). Catalysed by phosphoenolpyruvate carboxykinase (GTP): U5C87_07410.
Oxaloacetate <=> Phosphoenolpyruvate. ITP + Oxaloacetate <=> IDP + Phosphoenolpyruvate + CO2 (R00726, EC 4.1.1.32). Catalysed by phosphoenolpyruvate carboxykinase (GTP): U5C87_07410.
(S)-Malate <=> Fumarate. (S)-Malate <=> Fumarate + H2O (R01082, EC 4.2.1.2). Catalysed by fumarate hydratase, class I: U5C87_21090; fumarate hydratase, class II: U5C87_09325.
(S)-Lactate => Acetate. (S)-Lactate + Oxygen <=> Acetate + CO2 + H2O (R00319, EC 1.13.12.4). Catalysed by lactate 2-monooxygenase: U5C87_09000.
(S)-Lactate <=> Pyruvate. (S)-Lactate + NAD+ <=> Pyruvate + NADH + H+ (R00703, EC 1.1.1.27). Catalysed by L-lactate dehydrogenase: U5C87_01440.
Ethanol <=> Acetaldehyde. Ethanol + NADP+ <=> Acetaldehyde + NADPH + H+ (R00746, EC 1.1.1.2). Catalysed by alcohol dehydrogenase (NADP+): U5C87_01260, U5C87_20635.
Acetaldehyde <=> Acetate. Acetaldehyde + NAD+ + H2O <=> Acetate + NADH + H+ (R00710, EC 1.2.1.3). Catalysed by aldehyde dehydrogenase (NAD+): U5C87_11225, U5C87_18165.
Acetaldehyde <=> Acetate. Acetaldehyde + NADP+ + H2O <=> Acetate + NADPH + H+ (R00711, EC 1.2.1.-). Catalysed by aldehyde dehydrogenase: U5C87_07340.
Ethanol <=> Acetaldehyde. Ethanol + NAD+ <=> Acetaldehyde + NADH + H+ (R00754, EC 1.1.1.1). Catalysed by alcohol dehydrogenase, propanol-preferring: U5C87_01560, U5C87_05590.
(R)-S-Lactoylglutathione => (R)-Lactate. (R)-S-Lactoylglutathione + H2O <=> Glutathione + (R)-Lactate (R01736, EC 3.1.2.6). Catalysed by hydroxyacylglutathione hydrolase: U5C87_15035.

[Modules complete in this genome]
Phosphate acetyltransferase-acetate kinase pathway, acetyl-CoA => acetate (M00579)
CAM (Crassulacean acid metabolism), dark (M00168)
Pyruvate oxidation, pyruvate => acetyl-CoA (M00307)
